Methane metabolism - Seohaeicola sp. tig00000074
KEGG pathway seoh00680
Organism: Seohaeicola sp. tig00000074 (Prokaryotes > Bacteria > Alphaproteobacteria > Seohaeicola)
Projected from a reference pathway through KEGG orthologs, so not all of it need apply to this organism.
Only part of this genome's gene assignments is listed here.
Class: Metabolism > Energy metabolism

[Formaldehyde assimilation, serine pathway (module M00346, partly present)]
Step 1: Glycine => L-Serine. 5,10-Methylenetetrahydrofolate + Glycine + H2O <=> Tetrahydrofolate + L-Serine (R00945, EC 2.1.2.1). Catalysed by glycine hydroxymethyltransferase: glyA (ACMUJL_06370).
Step 2: L-Serine => Hydroxypyruvate. Reaction R00588.
Step 3: Hydroxypyruvate => D-Glycerate. Reaction R01388.
Step 4: D-Glycerate => 2-Phospho-D-glycerate. D-Glycerate + ATP <=> 2-Phospho-D-glycerate + ADP (R08572, EC 2.7.1.165). Catalysed by glycerate 2-kinase: ACMUJL_11160.
Step 5: 2-Phospho-D-glycerate <=> Phosphoenolpyruvate. 2-Phospho-D-glycerate <=> Phosphoenolpyruvate + H2O (R00658, EC 4.2.1.11). Catalysed by enolase 1/2/3: eno (ACMUJL_02200).
Step 6: Phosphoenolpyruvate => Oxaloacetate. Reaction R00345.
Step 7: Oxaloacetate => (S)-Malate. (S)-Malate + NAD+ <=> Oxaloacetate + NADH + H+ (R00342, EC 1.1.1.37). Catalysed by malate dehydrogenase: mdh (ACMUJL_14935).
Step 8: (S)-Malate => L-Malyl-CoA. Reaction R01256.
Step 9: L-Malyl-CoA => Glyoxylate. L-Malyl-CoA <=> Acetyl-CoA + Glyoxylate (R00473, EC 4.1.3.24). Catalysed by malyl-CoA/(S)-citramalyl-CoA lyase: ACMUJL_09380.
Step 10: Glyoxylate => Glycine. Reaction R00588.

[Serine biosynthesis, glycerate-3P => serine (module M00020, partly present)]
Step 1: 3-Phospho-D-glycerate => 3-Phosphonooxypyruvate. 3-Phospho-D-glycerate + NAD+ <=> 3-Phosphonooxypyruvate + NADH + H+ (R01513, EC 1.1.1.95). Catalysed by D-3-phosphoglycerate dehydrogenase / 2-oxoglutarate reductase: ACMUJL_09195.
Step 2: 3-Phosphonooxypyruvate => O-Phospho-L-serine. Reaction R04173.
Step 3: O-Phospho-L-serine => L-Serine. O-Phospho-L-serine + H2O <=> L-Serine + Orthophosphate (R00582, EC 3.1.3.3). Catalysed by phosphoserine phosphatase: serB (ACMUJL_13550).

[Further reactions]
(2R)-3-Sulfolactate => 3-Sulfopyruvate. (2R)-3-Sulfolactate + NAD+ <=> 3-Sulfopyruvate + NADH + H+ (R07136, EC 1.1.1.37). Catalysed by malate dehydrogenase: mdh.
Trimethylamine => 2-(Methylthio)ethanesulfonate. Trimethylamine + Coenzyme M <=> 2-(Methylthio)ethanesulfonate + Dimethylamine (R09124, EC 2.1.1.250). Catalysed by trimethylamine---corrinoid protein Co-methyltransferase: ACMUJL_09445.
Glycerone phosphate <=> D-Fructose 1,6-bisphosphate. D-Fructose 1,6-bisphosphate <=> Glycerone phosphate + D-Glyceraldehyde 3-phosphate (R01068, EC 4.1.2.13). Catalysed by fructose-bisphosphate aldolase, class II: fba (ACMUJL_09765).
L-Serine => 5,10-Methylenetetrahydromethanopterin. L-Serine + 5,6,7,8-Tetrahydromethanopterin <=> 5,10-Methylenetetrahydromethanopterin + Glycine + H2O (R09099, EC 2.1.2.1). Catalysed by glycine hydroxymethyltransferase: glyA.
2-Phospho-D-glycerate <=> 3-Phospho-D-glycerate (R01518, EC 5.4.2.12). Catalysed by 2,3-bisphosphoglycerate-independent phosphoglycerate mutase: gpmI (ACMUJL_13450).
Formate => CO2. Formate + NAD+ <=> H+ + CO2 + NADH (R00519, EC 1.17.1.9). Catalysed by formate dehydrogenase iron-sulfur subunit: fdh3B (ACMUJL_16260).
N-Methyl-L-glutamate => Formaldehyde. N-Methyl-L-glutamate + Acceptor + H2O <=> L-Glutamate + Formaldehyde + Reduced acceptor (R00609, EC 1.5.99.5). Catalysed by methylglutamate dehydrogenase subunit B: ACMUJL_05790; methylglutamate dehydrogenase subunit C: ACMUJL_05785.
